# RNA biosynthesis > transcriptional regulation > GRF-GIF transcription factor complex > component GRF

Organism: Helianthus annuus
Source: MapMan bin assignment (PLAZA 5.0)

Genes assigned to this bin (18):
HanXRQChr00c0041g0571301, HanXRQChr01g0017671, HanXRQChr02g0047741, HanXRQChr03g0082181, HanXRQChr03g0082231, HanXRQChr03g0085261, HanXRQChr03g0093741, HanXRQChr05g0133051, HanXRQChr06g0166741, HanXRQChr06g0178171, HanXRQChr07g0192351, HanXRQChr09g0276951, HanXRQChr10g0319661, HanXRQChr11g0323531, HanXRQChr12g0354071, HanXRQChr13g0405031, HanXRQChr13g0414361, HanXRQChr15g0493101

Identifier: 15.5.50.1
Parent bin: RNA biosynthesis > transcriptional regulation > GRF-GIF transcription factor complex
